# RNA processing > RNA modification > tRNA maturation > tRNA thiolation CTU1-URM1 pathway > mercaptopyruvate sulfurtransferase (MST/RDH)

Organism: Chenopodium quinoa
Source: MapMan bin assignment (MapMan store resource 546)

Genes assigned to this bin (2):
- aur62037644-ra
- aur62039184-ra

Identifier: 16.2.4.13.1
Parent bin: RNA processing > RNA modification > tRNA maturation > tRNA thiolation CTU1-URM1 pathway
